# adenosine signaling pathway

Organism: Chlorocebus sabaeus
Source: Rat Genome Database Pathway Ontology annotations
Evidence codes: ISO sequence orthology

Adenosine signaling is involved in the regulation of several physiological processes. It uses four receptors of the GPCR family that activate the Gaphas or Galphai types of G proteins to increase or decrease the levels of cAMP. The adenosine receptors are a class of purinergic or purinoreceptors.

Genes annotated directly: ISO from SMPDB (39):
- ADCY2 (adenylate cyclase 2)
- ADORA2A (adenosine A2a receptor)
- ADORA2B (adenosine A2b receptor)
- AKT1 (AKT serine/threonine kinase 1)
- ARHGEF7 (Rho guanine nucleotide exchange factor 7)
- ATF2 (activating transcription factor 2)
- BAD (BCL2 associated agonist of cell death)
- BRAF (B-Raf proto-oncogene, serine/threonine kinase)
- CDC42 (cell division cycle 42)
- CHUK (component of inhibitor of nuclear factor kappa B kinase complex)
- CREB1 (cAMP responsive element binding protein 1)
- ELK1 (ETS transcription factor ELK1)
- GNAS (GNAS complex locus)
- GNB1 (G protein subunit beta 1)
- GNG12 (G protein subunit gamma 12)
- HRAS (HRas proto-oncogene, GTPase)
- IKBKB (inhibitor of nuclear factor kappa B kinase subunit beta)
- JUN (Jun proto-oncogene, AP-1 transcription factor subunit)
- MAP2K2 (mitogen-activated protein kinase kinase 2)
- MAP2K6 (mitogen-activated protein kinase kinase 6)
- MAP2K7 (mitogen-activated protein kinase kinase 7)
- MAP3K1 (mitogen-activated protein kinase kinase kinase 1)
- MAP3K4 (mitogen-activated protein kinase kinase kinase 4)
- MAPK1 (mitogen-activated protein kinase 1)
- MAPK11 (mitogen-activated protein kinase 11)
- MAPK8 (mitogen-activated protein kinase 8)
- NFKB1 (nuclear factor kappa B subunit 1)
- NFKB2 (nuclear factor kappa B subunit 2)
- NFKBIA (NFKB inhibitor alpha)
- PAK1 (p21 (RAC1) activated kinase 1)
- PARD6A (par-6 family cell polarity regulator alpha)
- PDPK1 (3-phosphoinositide dependent protein kinase 1)
- PIK3CA (phosphatidylinositol-4,5-bisphosphate 3-kinase catalytic subunit alpha)
- PRKACB (protein kinase cAMP-activated catalytic subunit beta)
- PRKCZ (protein kinase C zeta)
- RAP1A (RAP1A, member of RAS oncogene family)
- RAPGEF2 (Rap guanine nucleotide exchange factor 2)
- RAPGEF3 (Rap guanine nucleotide exchange factor 3)
- RPS6KA1 (ribosomal protein S6 kinase A1)

Identifier: PW:0000998
Parent terms: is a nucleoside and nucleotide mediated signaling pathway
